MapMan bin: Coenzyme metabolism > iron-sulfur cluster assembly machinery > plastidial SUF system > transfer phase > assembly factor (IBA57)
Species: Davidia involucrata
Database: MapMan bin assignment (PLAZA 5.0)
Identifier: 7.11.1.2.4
Parent bin: Coenzyme metabolism > iron-sulfur cluster assembly machinery > plastidial SUF system > transfer phase

Genes assigned to this bin (1):
- Dinv19376
